A KEGG organism pathway
Organism: Mucilaginibacter rubeus (Prokaryotes > Bacteria > Bacteroidota > Mucilaginibacter)
The steps and any description are KEGG's general ones. This genome's genes are matched to them by orthology.

Reactions:
- 5-Fluoromuconolactone => 2-Maleylacetate. 5-Fluoromuconolactone + H2O <=> 2-Maleylacetate + Hydrofluoric acid (R08120, EC 3.1.1.45). Catalysed by carboxymethylenebutenolidase: DEO27_000480, DEO27_025740.
- 4-Fluoromuconolactone => 2-Maleylacetate. 4-Fluoromuconolactone + H2O <=> 2-Maleylacetate + Hydrofluoric acid (R08121, EC 3.1.1.45). Catalysed by carboxymethylenebutenolidase: DEO27_000480, DEO27_025740.

This pathway is Fluorobenzoate degradation - Mucilaginibacter rubeus.
KEGG pathway mrub00364
Class: Metabolism > Xenobiotics biodegradation and metabolism
